EMBL GEMs Pedobacter nyackensis DSM 19625: Pyruvate metabolism
Organism: Pedobacter nyackensis DSM 19625
7 reactions and 6 genes.
The model file names no subsystems; reactions are grouped by the subsystem or pathway that their identifiers have in BiGG, VMH, KEGG or MetaCyc, so a group may be only a fragment of its pathway.

1. Acetyl-CoA synthetase (ACS), EC 6.2.1.1
   Acetate + ATP + CoA => Acetyl-CoA + AMP + Diphosphate  (cytosol)
   Genes: WP_084289436.1

2. Alcohol dehydrogenase (ethanol) (ALCD2x), EC 1.1.1.71
   Ethanol + NAD+ <=> Acetaldehyde + H+ + NADH  (cytosol)
   Genes: WP_084290750.1

3. Aldose reductase (acetol) (ALR3)
   Acetol + H+ + NADPH => (S)-Propane-1,2-diol + NADP+  (cytosol)

4. (S)-Malate:(acceptor) oxidoreductase (DMALRED), EC 1.1.5.4
   FAD + L-Malate => FADH2 + Oxaloacetate  (cytosol)
   Genes: WP_084291281.1

5. D-lactate dehydrogenase (LDH_D), EC 1.1.1.28
   D-Lactate + NAD+ <=> H+ + NADH + Pyruvate  (cytosol)
   Genes: WP_084289724.1

6. Pyruvate flavodoxin oxidoreductase (PFOR), EC 1.2.7.-, 1.2.7.1
   CoA + H+ + Pyruvate + Flavodoxin (oxidized) - obsolete => Acetyl-CoA + CO2 + Flavodoxin (reduced) - obsolete  (cytosol)
   Genes: WP_084286667.1 and WP_084287674.1

7. Pyruvate Oxidase (2) (POX2)
   H+ + H2O + 1.5 O2 + Phosphate + Pyruvate => Acetyl phosphate + CO2 + 2 Hydrogen peroxide  (cytosol)